Organism: Polaribacter filamentus. Proteins placed by automatic annotation (unreviewed entries).

Other members. Genes: BST83_08720 (A0A2S7KX45)

Pathway: dimethylallyl diphosphate biosynthesis (isoprenoid biosynthesis) in Polaribacter filamentus.
